Organism: Mucor plumbeus. Proteins placed by automatic annotation (unreviewed entries).

Sub-pathway: phenylpyruvate from prephenate
Step 1 of 1: prephenate dehydratase (EC 4.2.1.51); chorismate mutase (EC 5.4.99.5). Genes: INT46_002586 (A0A8H7QN60)
  prephenate + H(+) = 3-phenylpyruvate + CO2 + H2O [RHEA:21648]
  chorismate = prephenate [RHEA:13897]

Pathway: L-phenylalanine biosynthesis (amino-acid biosynthesis) in Mucor plumbeus.
